One subsystem of Path2Models BMID000000140980, a genome-scale metabolic model of Erwinia carotovora subsp. atroseptica (strain SCRI 1043 / ATCC BAA-672): 31 reactions and 47 genes.
The model assigns no subsystems; reactions are grouped by the KEGG pathway of their KEGG reaction, so a group may be only a fragment of its pathway. Arrows are two-way because the pipeline did not curate directions.

- H2O + D-glyceraldehyde 3-phosphate + L-tryptophan zwitterion <=> L-serine + (1S,2R)-1-C-(indol-3-yl)glycerol 3-phosphate(2-) in the intracellular. L-serine hydro-lyase [adding 1-C-(indol-3-yl)glycerol 3-phosphate; L-tryptophan and glyceraldehyde-3-phosphate-forming] (EC 4.2.1.20), encoded by ECA2300 or ECA2301 or MetaCyc_GJNB_2343_MONOMER or MetaCyc_GJNB_2344_MONOMER.
- indole + D-glyceraldehyde 3-phosphate <=> (1S,2R)-1-C-(indol-3-yl)glycerol 3-phosphate(2-) in the intracellular. (1S,2R)-1-C-(indol-3-yl)glycerol 3-phosphate D-glyceraldehyde-3-phosphate-lyase (EC 4.1.2.8, 4.2.1.20), encoded by ECA2301 or MetaCyc_GJNB_2343_MONOMER or MetaCyc_GJNB_2344_MONOMER.
- H(+) + 1-(2-carboxylatophenylamino)-1-deoxy-D-ribulose 5-phosphate(3-) <=> CO(2) + H2O + (1S,2R)-1-C-(indol-3-yl)glycerol 3-phosphate(2-) in the intracellular. 1-(2-Carboxyphenylamino)-1-deoxy-D-ribulose-5-phosphate carboxy-lyase(cyclizing) (EC 4.1.1.48), encoded by ECA2299 or MetaCyc_GJNB_2342_MONOMER.
- H(+) + prephenate <=> CO(2) + H2O + keto-phenylpyruvate in the intracellular. prephenate hydro-lyase (decarboxylating; phenylpyruvate-forming) (EC 1.3.1.12, 4.2.1.51, 4.2.1.91), encoded by ECA3350 or MetaCyc_GJNB_3412_MONOMER.
- H(+) + L-arogenate(1-) <=> CO(2) + H2O + L-phenylalanine in the intracellular. L-arogenate hydro-lyase (decarboxylating; L-phenylalanine-forming) (EC 4.2.1.51, 4.2.1.91), encoded by ECA3350.
- prephenate + NAD(+) <=> NADH(2-) + CO(2) + 3-(4-hydroxyphenyl)pyruvate in the intracellular. Prephenate:NAD+ oxidoreductase(decarboxylating) (EC 1.3.1.12, 1.3.1.43, 1.3.1.52), encoded by ECA3351 or MetaCyc_GJNB_3413_MONOMER.
- 2-oxoglutarate + L-tyrosine zwitterion <=> 3-(4-hydroxyphenyl)pyruvate + L-glutamate in the intracellular. L-tyrosine:2-oxoglutarate aminotransferase (EC 2.6.1.1, 2.6.1.5, 2.6.1.57, 2.6.1.9), encoded by ECA2543 or ECA4485 or ECA2250 or ECA2584 or ECA3670.
- CO(2) + 3-(4-hydroxyphenyl)pyruvate + NADPH <=> NADP(+) + prephenate in the intracellular. Prephenate:NADP+ oxidoreductase(decarboxylating) (EC 1.3.1.13, 1.3.1.43), encoded by ECA3351.
- H(+) + NADPH + 3-Dehydroshikimate <=> NADP(+) + shikimate in the intracellular. Shikimate:NADP+ 3-oxidoreductase (EC 1.1.1.25, 1.1.1.282), encoded by ECA3995 or MetaCyc_GJNB_4078_MONOMER.
- H(+) + 3-phosphoshikimate + ADP <=> ATP + shikimate in the intracellular. ATP:shikimate 3-phosphotransferase (EC 2.7.1.71), encoded by ECA1103 or ECA4093 or MetaCyc_GJNB_1133_MONOMER or MetaCyc_GJNB_4177_MONOMER.
- 3-Dehydroshikimate + pyrroloquinoline quinol(3-) <=> pyrroloquinoline quinone + shikimate in the intracellular. Shikimate:pyrroloquinoline-quinone 3-oxidoreductase (EC 1.1.5.8, 1.1.99.25), encoded by ECA3995.
- H(+) + NADH(2-) + 3-Dehydroshikimate <=> shikimate + NAD(+) in the intracellular. shikimate:NAD+ 3-oxidoreductase (EC 1.1.1.-, 1.1.1.25, 1.1.1.282), encoded by ECA3995.
- H2O + NAD(+) + L-phenylalanine <=> H(+) + NADH(2-) + NH4(+) + keto-phenylpyruvate in the intracellular. L-phenylalanine:NAD+ oxidoreductase (deaminating) (EC 1.4.1.20, 1.4.1.9), encoded by ECA2250 or ECA2543 or ECA2584 or ECA3670 or ECA4485.
- H(+) + anthranilate + H2O + pyruvate <=> NH4(+) + chorismate(2-) in the intracellular. chorismate pyruvate-lyase (amino-accepting; anthranilate-forming) (EC 4.1.3.27), encoded by ECA2296 or ECA2297.
- chorismate(2-) + phosphate <=> 5-O-(1-carboxylatovinyl)-3-phosphonatoshikimate in the intracellular. 5-O-(1-Carboxyvinyl)-3-phosphoshikimate phosphate-lyase (chorismate-forming) (EC 4.2.3.5), encoded by ECA3069 or MetaCyc_GJNB_3117_MONOMER.
- 3-phosphoshikimate + phosphoenolpyruvate <=> 5-O-(1-carboxylatovinyl)-3-phosphonatoshikimate + phosphate in the intracellular. Phosphoenolpyruvate:3-phosphoshikimate 5-O-(1-carboxyvinyl)-transferase (EC 2.5.1.19), encoded by ECA2593 or MetaCyc_GJNB_2636_MONOMER.
- H(+) + anthranilate + pyruvate + L-glutamate <=> chorismate(2-) + L-glutamine zwitterion in the intracellular. Chorismate pyruvate-lyase (amino-accepting) (EC 4.1.3.27), encoded by ECA2296 or ECA2297 or MetaCyc_GJNB_642_MONOMER or MetaCyc_GJNB_2339_MONOMER or MetaCyc_GJNB_2340_MONOMER.
- chorismate(2-) <=> prephenate in the intracellular. Chorismate pyruvatemutase (EC 5.4.99.5), encoded by ECA1449 or ECA3350 or ECA3351 or MetaCyc_GJNB_1489_MONOMER.
- oxaloacetate + L-arogenate(1-) <=> L-aspartate(1-) + prephenate in the intracellular. L-arogenate:2-oxoglutarate aminotransferase (EC 2.6.1.57, 2.6.1.78), encoded by ECA3670.
- 2-oxoglutarate + L-arogenate(1-) <=> prephenate + L-glutamate in the intracellular. L-arogenate:2-oxoglutarate aminotransferase (EC 2.6.1.79), encoded by ECA3670.
- 2-oxoglutarate + L-phenylalanine <=> keto-phenylpyruvate + L-glutamate in the intracellular. L-Phenylalanine:2-oxoglutarate aminotransferase (EC 2.6.1.1, 2.6.1.24, 2.6.1.42, 2.6.1.5, 2.6.1.57, 2.6.1.58, 2.6.1.60, 2.6.1.7, 2.6.1.9), encoded by ECA3670 or ECA2250 or ECA2584 or ECA2543 or ECA4485 or MetaCyc_GJNB_4578_MONOMER or MetaCyc_GJNB_2586_MONOMER or MetaCyc_GJNB_3745_MONOMER.
- H2O + dioxygen + L-phenylalanine <=> NH4(+) + keto-phenylpyruvate + hydrogen peroxide in the intracellular. L-Phenylalanine:oxygen oxidoreductase (deaminating) (EC 1.4.3.2), encoded by ECA2250 or ECA2543 or ECA2584 or ECA3670 or ECA4485.
- H(+) + H2O + dioxygen + L-tyrosine zwitterion <=> H(+) + NH4(+) + 3-(4-hydroxyphenyl)pyruvate + hydrogen peroxide in the intracellular. L-Tyrosine:oxygen oxidoreductase (deaminating) (EC 1.4.3.2), encoded by ECA2250 or ECA2543 or ECA2584 or ECA3670 or ECA4485.
- pyruvate + L-tyrosine zwitterion <=> 3-(4-hydroxyphenyl)pyruvate + L-alanine zwitterion in the intracellular. L-tyrosine:pyruvate aminotransferase (EC 2.6.1.58), encoded by ECA2250 or ECA2543 or ECA2584 or ECA3670 or ECA4485.
- pyruvate + L-phenylalanine <=> keto-phenylpyruvate + L-alanine zwitterion in the intracellular. L-phenylalanine:pyruvate aminotransferase (EC 2.6.1.58), encoded by ECA2250 or ECA2543 or ECA2584 or ECA3670 or ECA4485.
- H2O + L-tryptophan zwitterion <=> indole + L-serine in the intracellular. L-serine hydro-lyase (adding indole; L-tryptophan-forming) (EC 4.2.1.122, 4.2.1.20), encoded by ECA2300 or ECA2301 or MetaCyc_GJNB_2343_MONOMER or MetaCyc_GJNB_2344_MONOMER.
- H2O + D-erythrose 4-phosphate(2-) + phosphoenolpyruvate <=> 7-phospho-2-dehydro-3-deoxy-D-arabino-heptonate + phosphate in the intracellular. Phosphoenolpyruvate:D-erythrose-4-phosphate C-(1-carboxyvinyl)transferase (phosphate hydrolysing, 2-carboxy-2-oxoethyl-forming) (EC 2.5.1.54, 4.1.2.15), encoded by ECA1381 or ECA1851 or ECA3352 or MetaCyc_GJNB_1420_MONOMER or MetaCyc_GJNB_1889_MONOMER or MetaCyc_GJNB_3414_MONOMER.
- (-)-3-dehydroquinate + phosphate <=> 7-phospho-2-dehydro-3-deoxy-D-arabino-heptonate in the intracellular. 2-Dehydro-3-deoxy-D-arabino-heptonate 7-phosphate phosphate-lyase (cyclyzing) (EC 4.2.3.4, 4.6.1.3), encoded by ECA4092 or MetaCyc_GJNB_4176_MONOMER.
- anthranilate + 5-phosphoribosyl diphosphate <=> diphosphate(3-) + N-(5-phosphonato-beta-D-ribosyl)anthranilate in the intracellular. N-(5-Phospho-D-ribosyl)anthranilate:pyrophosphate phosphoribosyl-transferase (EC 2.4.2.18), encoded by ECA2298 or MetaCyc_GJNB_2341_MONOMER.
- N-(5-phosphonato-beta-D-ribosyl)anthranilate <=> 1-(2-carboxylatophenylamino)-1-deoxy-D-ribulose 5-phosphate(3-) in the intracellular. N-(5-Phospho-beta-D-ribosyl)anthranilate ketol-isomerase (EC 5.3.1.24), encoded by ECA2299 or MetaCyc_GJNB_2342_MONOMER.
- H2O + 3-Dehydroshikimate <=> (-)-3-dehydroquinate in the intracellular. 3-Dehydroquinate hydro-lyase (EC 4.2.1.10), encoded by ECA0262 or MetaCyc_GJNB_279_MONOMER.

Genes: ECA2300, ECA2301, MetaCyc_GJNB_2343_MONOMER, MetaCyc_GJNB_2344_MONOMER, ECA2543, ECA4485, ECA2250, ECA2584, ECA3670, MetaCyc_GJNB_4578_MONOMER, MetaCyc_GJNB_2586_MONOMER, MetaCyc_GJNB_3745_MONOMER, ECA1381, ECA1851, ECA3352, MetaCyc_GJNB_1420_MONOMER, MetaCyc_GJNB_1889_MONOMER, MetaCyc_GJNB_3414_MONOMER, ECA3069, MetaCyc_GJNB_3117_MONOMER, ECA2299, MetaCyc_GJNB_2342_MONOMER, ECA2298, MetaCyc_GJNB_2341_MONOMER, ECA2296, ECA2297, MetaCyc_GJNB_642_MONOMER, MetaCyc_GJNB_2339_MONOMER, MetaCyc_GJNB_2340_MONOMER, ECA1449, ECA3350, ECA3351, MetaCyc_GJNB_1489_MONOMER, MetaCyc_GJNB_3412_MONOMER, MetaCyc_GJNB_3413_MONOMER, ECA2593, MetaCyc_GJNB_2636_MONOMER, ECA1103, ECA4093, MetaCyc_GJNB_1133_MONOMER, MetaCyc_GJNB_4177_MONOMER, ECA3995, MetaCyc_GJNB_4078_MONOMER, ECA0262, MetaCyc_GJNB_279_MONOMER, ECA4092, MetaCyc_GJNB_4176_MONOMER

Subsystem: Phenylalanine, tyrosine and tryptophan biosynthesis